# Multi-process regulation > SnRK1-kinase regulatory system > SnRK1-interacting factor (FLZ)

Organism: Malus domestica
Source: MapMan bin assignment (PLAZA 5.0)

Genes assigned to this bin (21):
- MD00G1073400
- MD01G1025300
- MD02G1096300
- MD02G1222600
- MD03G1262000
- MD06G1043700
- MD07G1092800
- MD08G1134900
- MD08G1178500
- MD09G1173600
- MD11G1282700
- MD13G1166200
- MD13G1195400
- MD13G1233400
- MD15G1113700
- MD15G1220800
- MD15G1363900
- MD16G1166000
- MD16G1196000
- MD16G1238400
- MD17G1153400

Identifier: 27.3.3
Parent bin: Multi-process regulation > SnRK1-kinase regulatory system
